Carbapenem biosynthesis - Isosphaera pallida
KEGG pathway ipa00332
Organism: Isosphaera pallida (Prokaryotes > Bacteria > Planctomycetota > Isosphaera)
Projected from a reference pathway through KEGG orthologs, so not all of it need apply to this organism.
Class: Metabolism > Biosynthesis of other secondary metabolites

Reactions
* L-Glutamate => L-Glutamyl 5-phosphate. ATP + L-Glutamate <=> ADP + L-Glutamyl 5-phosphate (R00239, EC 2.7.2.11). Catalysed by glutamate 5-kinase: Isop_2063.
* L-Glutamyl 5-phosphate => L-Glutamate 5-semialdehyde. L-Glutamate 5-semialdehyde + Orthophosphate + NADP+ <=> L-Glutamyl 5-phosphate + NADPH + H+ (R03313, EC 1.2.1.41). Catalysed by glutamate-5-semialdehyde dehydrogenase: Isop_3560.
